B3GLCT
Organism: Homo sapiens

Predicted complexes listed under this subunit:
1. B3GLCT, PDF [hu.MAP]
2. PAPLN, B3GLCT [hu.MAP3]
3. B3GLCT, ADAMTS18 [hu.MAP3]
4. B3GLCT, ADAMTS13 [hu.MAP3]
5. IDS, GALNT18, B3GLCT [hu.MAP]
6. PAPLN, THOP1, B3GLCT [hu.MAP3]
7. CFP, B3GLCT, ADAMTSL1 [hu.MAP2]
8. CFP, B3GLCT, ADAMTS18 [hu.MAP3]
9. PAPLN, CFP, B3GLCT, KIF2C [hu.MAP2]
10. CFP, THBS2, B3GLCT, ADAMTSL1 [hu.MAP2]
11. PAPLN, CFP, B3GLCT, ADAMTSL1 [hu.MAP2]
12. CFP, B3GLCT, ADAMTS13, ADAMTS18 [hu.MAP3]
13. C2CD4B, PAPLN, B3GLCT, ADAMTS13, PDGFC [hu.MAP3]
14. CFP, B3GLCT, ADAMTS13, ADAMTSL1, ADAMTS18, CRTAC1 [hu.MAP3]